Molybdopterin biosynthesis in Ruegeria atlantica

Class: Cofactor biosynthesis. Proteins placed by automatic annotation (unreviewed entries).

Member: molybdopterin synthase (EC 2.8.1.12). Genes: moaE (RUM4293_02525, A0A0P1EN71)
  2 [molybdopterin-synthase sulfur-carrier protein]-C-terminal-Gly-aminoethanethioate + cyclic pyranopterin phosphate + H2O = molybdopterin + 2 [molybdopterin-synthase sulfur-carrier protein]-C-terminal Gly-Gly + 2 H(+) [RHEA:26333]
Member: molybdopterin molybdotransferase (EC 2.10.1.1). Genes: moeA_2 (RUM4293_02466, A0A0P1E5K7), moeA_1 (RUM4293_00544, A0A0P1EKA7)
  adenylyl-molybdopterin + molybdate = Mo-molybdopterin + AMP + H(+) [RHEA:35047]
Member: GTP 3',8-cyclase (EC 4.1.99.22). Genes: moaA (RUM4293_03291, A0A0P1E6G1)
  GTP + AH2 + S-adenosyl-L-methionine = (8S)-3',8-cyclo-7,8-dihydroguanosine 5'-triphosphate + 5'-deoxyadenosine + L-methionine + A + H(+) [RHEA:49576]
Member: cyclic pyranopterin monophosphate synthase (EC 4.6.1.17). Genes: moaC (RUM4293_00543, A0A0P1E2Y7)
  (8S)-3',8-cyclo-7,8-dihydroguanosine 5'-triphosphate = cyclic pyranopterin phosphate + diphosphate [RHEA:49580]
Other members. Genes: RUM4293_00209 (A0A0P1E0T5), moaB (RUM4293_02486, A0A0P1E729)
